DUMP biosynthesis in Faunimonas pinastri

Class: Pyrimidine metabolism. Proteins placed by automatic annotation (unreviewed entries).

Sub-pathway: dUMP from dCTP (dUTP route)
Step 2 of 2: dUTP diphosphatase (EC 3.6.1.23). Genes: dut (SAMN05216548_11482, A0A1H9MWE9)
  dUTP + H2O = dUMP + diphosphate + H(+) [RHEA:10248]
